ABC transporters - Telluria mixta
KEGG pathway tmj02010
Organism: Telluria mixta (Prokaryotes > Bacteria > Betaproteobacteria > Telluria)
The steps and any description are KEGG's general ones. This genome's genes are matched to them by orthology.
Class: Environmental Information Processing > Membrane transport

The ATP-binding cassette (ABC) transporters form one of the largest known protein families, and are widespread in bacteria, archaea, and eukaryotes. They couple ATP hydrolysis to active transport of a wide variety of substrates such as ions, sugars, lipids, sterols, peptides, proteins, and drugs. The structure of a prokaryotic ABC transporter usually consists of three components; typically two integral membrane proteins each having six transmembrane segments, two peripheral proteins that bind and hydrolyze ATP, and a periplasmic (or lipoprotein) substrate-binding protein. Many of the genes for the three components form operons as in fact observed in many bacterial and archaeal genomes. On the other hand, in a typical eukaryotic ABC transporter, the membrane spanning protein and the ATP-binding protein are fused, forming a multi-domain protein with the membrane-spanning domain (MSD) and the nucleotide-binding domain (NBD).

[Interactions and regulation (reference wiring, genes placed by orthology)]
Sulfate/Thiosulfate is linked to the complex of P0M04_14810 [cysA] + cysW + cysT + P0M04_20835 [cysP] (relation type not given).
Orthophosphate is linked to the complex of pstB + pstA + pstC + pstS (relation type not given).
Tungstate is linked to the complex of P0M04_13640 [tupC] + P0M04_13635 [tupB] + P0M04_13645 [tupA] (relation type not given).
Nitrate/Nitrite/Cyanate is linked to the complex of P0M04_13305 [nrtC] + ntrB + P0M04_02815 [nrtA]/P0M04_13295 [nrtA] (relation type not given).
L-Glutamine is linked to P0M04_28350 [glnH] (relation type not given).
Capsular polysaccharide is linked to the complex of P0M04_15030 [kpsM] + P0M04_15035 [kpsT] + P0M04_15040 [kpsE] (relation type not given).
Lipopolysaccharide is linked to the complex of P0M04_13485 [wzt] + P0M04_13490 [wzm] (relation type not given).
Alkanesulfonate is linked to the complex of P0M04_05730 [ssuB] group (P0M04_05730 [ssuB], P0M04_06470 [ssuB], P0M04_06720 [ssuB], P0M04_10735 [ssuB], P0M04_24965 [ssuB]) + ssuC group (ssuC, P0M04_05725 [ssuC], P0M04_06715 [ssuC], P0M04_24970 [ssuC]) + P0M04_05720 [ssuA] group (P0M04_05720 [ssuA], P0M04_06485 [ssuA], P0M04_06710 [ssuA], P0M04_24960 [ssuA]) (relation type not given).
L-Glutamate/L-Aspartate is linked to P0M04_10820 [gltL] (relation type not given).
Sodium cation is linked to the complex of P0M04_04400 [natA] + P0M04_04405 [natB] (relation type not given).
Fe3+ is linked to the complex of P0M04_16945 [afuC] + P0M04_16940 [afuB] + P0M04_16935 [afuA] (relation type not given).
Molybdate is linked to the complex of modC + modB + modA/P0M04_25475 [modA] (relation type not given).
L-Cystine is linked to P0M04_20865 [tcyA] (relation type not given).
Lipoprotein is linked to the complex of lolD + P0M04_27695 [lolC_E_F] (relation type not given).
Lipopolysaccharide is linked to the complex of lptB + P0M04_00100 [lptG] + lptF (relation type not given).
Heme is linked to the complex of ccmA + ccmB + ccmC (relation type not given).
Maltose/Maltodextrin is linked to ugpC/P0M04_25515 [msmX] (relation type not given).
Betaine/Choline/L-Proline is linked to P0M04_12245 [opuC] (relation type not given).
Galactose oligosaccharide/Cyclomaltodextrin/Maltodextrin is linked to ugpC/P0M04_25515 [msmX] (relation type not given).
L-Valine/L-Leucine/L-Isoleucine is linked to the complex of P0M04_08930 [livF] group (P0M04_08930 [livF], P0M04_14755 [livF], P0M04_19465 [livF], P0M04_27865 [livF], P0M04_31770 [livF]) + P0M04_27860 [livG] group (P0M04_27860 [livG], P0M04_08935 [livG], P0M04_14750 [livG], P0M04_19460 [livG], P0M04_31765 [livG]) + P0M04_08915 [livM] group (P0M04_08915 [livM], P0M04_14745 [livM], P0M04_19475 [livM], P0M04_27860 [livG], P0M04_31780 [livM]) + P0M04_08920 [livH] group (P0M04_08920 [livH], P0M04_14740 [livH], P0M04_19470 [livH], P0M04_27855 [livH], P0M04_31775 [livH]) + P0M04_05315 [livK] group (P0M04_05315 [livK], P0M04_05610 [livK], P0M04_07400 [livK], P0M04_08925 [livK], P0M04_14235 [livK], P0M04_19455 [livK], P0M04_25380 [livK], P0M04_27850 [livK], P0M04_31760 [livK]) (relation type not given).
Melibiose/Raffinose/Isomaltotriose is linked to ugpC/P0M04_25515 [msmX] (relation type not given).
Mannitol/D-Sorbitol is linked to ugpC/P0M04_25515 [msmX] (relation type not given).
D-Methionine is linked to the complex of P0M04_27275 [metN] + P0M04_27280 [metI] + P0M04_27285 [metQ] (relation type not given).
Urea is linked to the complex of urtE + urtD + urtC + urtB + urtA (relation type not given).
Sucrose/Maltose/alpha,alpha-Trehalose is linked to ugpC/P0M04_25515 [msmX] (relation type not given).
Aldotetraouronic acid is linked to the complex of P0M04_03910 [lplB] + P0M04_03900 [lplA] (relation type not given).
alpha,alpha-Trehalose/Maltose is linked to the complex of ugpC + P0M04_14485 [thuG] + P0M04_14480 [thuF] + P0M04_14475 [thuE] (relation type not given).
Cellobiose is linked to ugpC/P0M04_25515 [msmX] (relation type not given).
alpha-1,5-L-Arabinobiose/alpha-1,5-L-Arabinotriose/alpha-1,5-L-Arabinotetraose is linked to ugpC/P0M04_25515 [msmX] (relation type not given).
Chitobiose is linked to ugpC/P0M04_25515 [msmX] (relation type not given).
Phospholipid is linked to the complex of P0M04_09810 [mlaF]/P0M04_10535 [mlaF] + mlaE/P0M04_10540 [mlaE] + P0M04_09830 [mlaC]/P0M04_22860 [mlaC] + mlaD/P0M04_10530 [mlaD]/P0M04_21510 [mlaD] + P0M04_09835 [mlaB] (relation type not given).
D-Glucose/D-Mannose is linked to the complex of ugpC/P0M04_25515 [msmX] + P0M04_25510 [gtsC] + P0M04_25505 [gtsB] + P0M04_20345 [gtsA] group (P0M04_20345 [gtsA], P0M04_21000 [gtsA], P0M04_25500 [gtsA], P0M04_29375 [gtsA]) (relation type not given).
Adenosine/Inosine/Uridine is linked to the complex of P0M04_03105 [bmpA]/P0M04_16485 [bmpA] + P0M04_03120 [nupC]/P0M04_16510 [nupC] + P0M04_03110 [nupA]/P0M04_16500 [nupA] + P0M04_03115 [nupB]/P0M04_16505 [nupB] (relation type not given).
AI-2/D-Ribose/D-Xylose is linked to the complex of P0M04_07725 [rbsA]/P0M04_21070 [rbsA] + P0M04_07720 [rbsC]/P0M04_21075 [rbsC] + P0M04_07730 [rbsB]/P0M04_21080 [rbsB] (relation type not given).
D-Galactofuranose is linked to the complex of P0M04_01455 [ytfQ] + P0M04_01450 [ytfR] + yjfF/P0M04_01445 [ytfT] (relation type not given).
D-Rhamnose is linked to the complex of P0M04_24210 [rhaT] + P0M04_24200 [rhaQ] + P0M04_24205 [rhaP] + rhaS (relation type not given).

[Genes]
P0M04_20835: sulfate ABC transporter substrate-binding protein [K02048]
P0M04_01940: sulfate ABC transporter substrate-binding protein [K23163]
P0M04_32260: sulfate ABC transporter substrate-binding protein [K23163]
cysT (P0M04_14800): sulfate ABC transporter permease subunit CysT [K02046]
cysW (P0M04_14805): sulfate ABC transporter permease subunit CysW [K02047]
P0M04_14810: sulfate ABC transporter ATP-binding protein [K02045; EC 7.3.2.3]
P0M04_13645: extracellular solute-binding protein [K05772]
P0M04_13635: ABC transporter permease [K05773]
P0M04_13640: energy-coupling factor ABC transporter ATP-binding protein [K06857; EC 7.3.2.6]
P0M04_02815: CmpA/NrtA family ABC transporter substrate-binding protein [K15576]
P0M04_13295: CmpA/NrtA family ABC transporter substrate-binding protein [K15576]
ntrB (P0M04_13300): nitrate ABC transporter permease [K15577]
P0M04_13305: ABC transporter ATP-binding protein [K15578; EC 7.3.2.4]
P0M04_05720: ABC transporter substrate-binding protein [K15553]
P0M04_06485: sulfonate ABC transporter substrate-binding protein [K15553]
P0M04_06710: ABC transporter substrate-binding protein [K15553]
P0M04_24960: ABC transporter substrate-binding protein [K15553]
P0M04_05725: ABC transporter permease [K15554]
ssuC (P0M04_06475): aliphatic sulfonate ABC transporter permease SsuC [K15554]
P0M04_06715: ABC transporter permease [K15554]
P0M04_24970: ABC transporter permease [K15554]
P0M04_05730: ABC transporter ATP-binding protein [K15555; EC 7.6.2.14]
P0M04_06470: ATP-binding cassette domain-containing protein [K15555; EC 7.6.2.14]
P0M04_06720: ABC transporter ATP-binding protein [K15555; EC 7.6.2.14]
P0M04_10735: ABC transporter ATP-binding protein [K15555; EC 7.6.2.14]
P0M04_24965: ABC transporter ATP-binding protein [K15555; EC 7.6.2.14]
modA (P0M04_09255): molybdate ABC transporter substrate-binding protein [K02020]
P0M04_25475: substrate-binding domain-containing protein [K02020]
modB (P0M04_09260): molybdate ABC transporter permease subunit [K02018]
modC (P0M04_09265): molybdenum ABC transporter ATP-binding protein [K02017; EC 7.3.2.5]
P0M04_16935: ABC transporter substrate-binding protein [K02012]
P0M04_16940: iron ABC transporter permease [K02011]
P0M04_16945: ABC transporter ATP-binding protein [K02010; EC 7.2.2.7]
P0M04_12245: glycine betaine ABC transporter substrate-binding protein [K05845, K05846]
ugpC (P0M04_14490): sn-glycerol-3-phosphate ABC transporter ATP-binding protein UgpC [K10111; EC 7.5.2.-]
ugpC (P0M04_20100): sn-glycerol-3-phosphate ABC transporter ATP-binding protein UgpC [K10111; EC 7.5.2.-]
ugpC (P0M04_25655): sn-glycerol-3-phosphate ABC transporter ATP-binding protein UgpC [K10111; EC 7.5.2.-]
ugpC (P0M04_03875): sn-glycerol-3-phosphate ABC transporter ATP-binding protein UgpC [K10112; EC 7.5.2.-]
P0M04_25515: ABC transporter ATP-binding protein [K10112; EC 7.5.2.-]
P0M04_03900: extracellular solute-binding protein [K17318]
P0M04_03910: ABC transporter permease subunit [K17319]
P0M04_14475: ABC transporter substrate-binding protein [K10236]
P0M04_14480: sugar ABC transporter permease [K10237]
P0M04_14485: carbohydrate ABC transporter permease [K10238]
P0M04_09830: ABC transporter substrate-binding protein [K07323]
P0M04_22860: ABC transporter substrate-binding protein [K07323]
mlaD (P0M04_09820): outer membrane lipid asymmetry maintenance protein MlaD [K02067]
P0M04_10530: MlaD family protein [K02067]
P0M04_21510: mammalian cell entry protein [K02067]
mlaE (P0M04_09815): lipid asymmetry maintenance ABC transporter permease subunit MlaE [K02066]
P0M04_10540: ABC transporter permease [K02066]
P0M04_09835: STAS domain-containing protein [K07122]
P0M04_09810: ABC transporter ATP-binding protein [K02065]
P0M04_10535: ATP-binding cassette domain-containing protein [K02065]
P0M04_03105: BMP family ABC transporter substrate-binding protein [K07335]
P0M04_16485: BMP family ABC transporter substrate-binding protein [K07335]
P0M04_03115: ABC transporter permease [K23535]
P0M04_16505: ABC transporter permease [K23535]
P0M04_03120: ABC transporter permease [K23536]
P0M04_16510: ABC transporter permease [K23536]
P0M04_03110: ABC transporter ATP-binding protein [K23537]
P0M04_16500: ABC transporter ATP-binding protein [K23537]
P0M04_20345: ABC transporter substrate-binding protein [K17315]
P0M04_21000: ABC transporter substrate-binding protein [K17315]
P0M04_25500: ABC transporter substrate-binding protein [K17315]
P0M04_29375: ABC transporter substrate-binding protein [K17315]
P0M04_25505: sugar ABC transporter permease [K17316]
P0M04_25510: carbohydrate ABC transporter permease [K17317]
P0M04_07730: substrate-binding domain-containing protein [K10439]
P0M04_21080: substrate-binding domain-containing protein [K10439]
P0M04_07720: ribose ABC transporter permease [K10440]
P0M04_21075: ABC transporter permease [K10440]
P0M04_07725: sugar ABC transporter ATP-binding protein [K10441; EC 7.5.2.7]
P0M04_21070: sugar ABC transporter ATP-binding protein [K10441; EC 7.5.2.7]
P0M04_01455: ABC transporter substrate-binding protein [K23508]
yjfF (P0M04_01440): sugar ABC transporter permease YjfF [K23509]
P0M04_01445: ABC transporter permease [K23509]
P0M04_01450: sugar ABC transporter ATP-binding protein [K10820; EC 7.5.2.9]
rhaS (P0M04_24215): rhamnose ABC transporter substrate-binding protein [K10559]
P0M04_24205: ABC transporter permease [K10560]
P0M04_24200: ABC transporter permease [K10561]
P0M04_24210: sugar ABC transporter ATP-binding protein [K10562; EC 7.5.2.-]
pstS (P0M04_31250): phosphate ABC transporter substrate-binding protein PstS [K02040]
pstC (P0M04_31245): phosphate ABC transporter permease subunit PstC [K02037]
pstA (P0M04_31240): phosphate ABC transporter permease PstA [K02038]
pstB (P0M04_31235): phosphate ABC transporter ATP-binding protein PstB [K02036; EC 7.3.2.1]
P0M04_28350: transporter substrate-binding domain-containing protein [K10036]
P0M04_10820: amino acid ABC transporter ATP-binding protein [K10004; EC 7.4.2.1]
P0M04_20865: cystine ABC transporter substrate-binding protein [K02424]
P0M04_05315: branched-chain amino acid ABC transporter substrate-binding protein [K01999]
P0M04_05610: ABC transporter substrate-binding protein [K01999]
P0M04_07400: branched-chain amino acid ABC transporter substrate-binding protein [K01999]
P0M04_08925: ABC transporter substrate-binding protein [K01999]
P0M04_14235: branched-chain amino acid ABC transporter substrate-binding protein [K01999]
P0M04_19455: ABC transporter substrate-binding protein [K01999]
P0M04_25380: branched-chain amino acid ABC transporter substrate-binding protein [K01999]
P0M04_27850: ABC transporter substrate-binding protein [K01999]
P0M04_31760: substrate-binding domain-containing protein [K01999]
P0M04_08920: branched-chain amino acid ABC transporter permease [K01997]
P0M04_14740: branched-chain amino acid ABC transporter permease [K01997]
P0M04_19470: branched-chain amino acid ABC transporter permease [K01997]
P0M04_27855: branched-chain amino acid ABC transporter permease [K01997]
P0M04_31775: branched-chain amino acid ABC transporter permease [K01997]
P0M04_08915: branched-chain amino acid ABC transporter permease [K01998]
P0M04_14745: ABC transporter ATP-binding protein [K01998]
P0M04_19475: branched-chain amino acid ABC transporter permease [K01998]
P0M04_27860: branched-chain amino acid ABC transporter ATP-binding protein/permease [K01995, K01998]
P0M04_31780: branched-chain amino acid ABC transporter permease [K01998]
P0M04_08935: ABC transporter ATP-binding protein [K01995]
P0M04_14750: ABC transporter ATP-binding protein [K01995]
P0M04_19460: ABC transporter ATP-binding protein [K01995]
P0M04_31765: ABC transporter ATP-binding protein [K01995]
P0M04_08930: ABC transporter ATP-binding protein [K01996]
P0M04_14755: ABC transporter ATP-binding protein [K01996]
P0M04_19465: ABC transporter ATP-binding protein [K01996]
P0M04_27865: ABC transporter ATP-binding protein [K01996]
P0M04_31770: ABC transporter ATP-binding protein [K01996]
P0M04_27285: MetQ/NlpA family ABC transporter substrate-binding protein [K02073]
P0M04_27280: ABC transporter permease [K02072]
P0M04_27275: ATP-binding cassette domain-containing protein [K02071]
urtA (P0M04_13870): urea ABC transporter substrate-binding protein [K11959]
urtB (P0M04_13875): urea ABC transporter permease subunit UrtB [K11960]
urtC (P0M04_13880): urea ABC transporter permease subunit UrtC [K11961]
urtD (P0M04_13885): urea ABC transporter ATP-binding protein UrtD [K11962]
urtE (P0M04_13890): urea ABC transporter ATP-binding subunit UrtE [K11963]
P0M04_15040: chain-length determining protein [K10107]
P0M04_15030: ABC transporter permease [K09688]
P0M04_15035: ABC transporter ATP-binding protein [K09689; EC 7.6.2.12]
P0M04_13490: ABC transporter permease [K09690]
P0M04_13485: ABC transporter ATP-binding protein [K09691; EC 7.5.2.14]
P0M04_04405: ABC transporter permease subunit [K09696]
P0M04_04400: ATP-binding cassette domain-containing protein [K09697; EC 7.2.2.4]
P0M04_27695: lipoprotein-releasing ABC transporter permease subunit [K09808]
lolD (P0M04_27690): lipoprotein-releasing ABC transporter ATP-binding protein LolD [K09810; EC 7.6.2.-]
ccmD (P0M04_01990): heme exporter protein CcmD [K02196]
ccmC (P0M04_01985): heme ABC transporter permease CcmC [K02195]
ccmB (P0M04_01980): heme exporter protein CcmB [K02194]
ccmA (P0M04_01975): cytochrome c biogenesis heme-transporting ATPase CcmA [K02193; EC 7.6.2.5]
lptF (P0M04_00105): LPS export ABC transporter permease LptF [K07091]
P0M04_00100: LPS export ABC transporter permease LptG [K11720]
lptB (P0M04_06640): LPS export ABC transporter ATP-binding protein [K06861; EC 7.5.2.5]
ftsX (P0M04_03510): permease-like cell division protein FtsX [K09811]
P0M04_03505: ATP-binding cassette domain-containing protein [K09812]
msbA (P0M04_13585): lipid A export permease/ATP-binding protein MsbA [K11085; EC 7.5.2.6]
msbA (P0M04_31690): lipid A export permease/ATP-binding protein MsbA [K11085; EC 7.5.2.6]
P0M04_13975: ABC transporter transmembrane domain-containing protein [K18889]
P0M04_13970: ABC transporter transmembrane domain-containing protein [K18890]
P0M04_05535: peptidase domain-containing ABC transporter [K11004]
P0M04_09085: peptidase domain-containing ABC transporter [K11004]
P0M04_10775: ABC transporter ATP-binding protein/permease [K24821]
P0M04_21465: ABC transporter ATP-binding protein/permease [K24821]
P0M04_13525: type I secretion system permease/ATPase [K12536]
P0M04_05815: ABC transporter ATP-binding protein/permease [K02471]

[Compounds on the reference map, across all species]
Orthophosphate; L-Glutamate; D-Glucose; Heme; Manganese; Glycine; Zinc cation; L-Alanine; L-Lysine; L-Aspartate; Glutathione; Sulfate; L-Arginine; L-Glutamine; L-Serine; Copper; L-Ornithine; L-Phenylalanine; Urea; Nitrite; Sucrose; sn-Glycerol 3-phosphate; D-Fructose; Oligopeptide; Dipeptide; Choline; Glycerol; Biotin; D-Ribose; L-Leucine; Putrescine; L-Histidine; myo-Inositol; N-Acetyl-D-glucosamine; L-Proline; L-Amino acid; D-Mannose; Cobalt ion; D-Xylose; L-Valine; Cellobiose; L-Threonine; Maltose; Adenosine; Lactose; Nitrate; Taurine; Riboflavin; L-Arabinose; HCO3-; Nickel; Inosine; Uridine; Spermidine; Thiosulfate; Deoxyguanosine; D-Galacturonate; Lipopolysaccharide; Thiamine; Xylitol; Guanosine; Mannitol; L-Isoleucine; 5-Aminolevulinate; Pectate; Cytidine; Carnitine; L-Cystine; Raffinose; Erythritol; Deoxyuridine; Deoxyadenosine; Betaine; D-Sorbitol; D-Methionine; Phospholipid; Deoxycytidine; Choline sulfate; Cyclomaltodextrin; alpha,alpha-Trehalose; Orthophosphoric monoester; Hydroxyproline; Inositol 1-phosphate; 4-Trimethylammoniobutanoate; 4-Amino-5-hydroxymethyl-2-methylpyrimidine; Sodium cation; Cyanate; D-Allose; Phthalate; Xylobiose; Bacitracin; Chitobiose; Nopaline; D-Rhamnose; Xanthosine; Lipoprotein; Maltotriose; Maltodextrin; Oleandomycin; Isomaltotriose; Digalacturonate; 2-Aminoethylphosphonate; Galactose oligosaccharide; Methyl beta-D-galactoside; (E)-4-(Trimethylammonio)but-2-enoate; Octopine; Ciprofloxacin; Melibiose; Deoxyinosine; Vitamin B12; Fe(III)hydroxamate; Fe(III)dicitrate; Fe-enterobactin; Molybdate; Norfloxacin; Capsular polysaccharide; Lipo-oligosaccharide; Teichoic acid; Hemine; Sparfloxacin; Moxifloxacin; Polymyxin B; Colistin sulfate; Fe2+; Fe3+; Alkanesulfonate; Coelichelin; AI-2; Mannopine; Nickel(2+); N-Formyl-4-amino-5-aminomethyl-2-methylpyrimidine; alpha-1,5-L-Arabinobiose; alpha-1,5-L-Arabinotriose; alpha-1,5-L-Arabinotetraose; Aldotetraouronic acid; Tungstate; D-Galactofuranose; S-Methyl-L-cysteine; Maltotetraose
